Organism: Rattus norvegicus (translated from human by orthology)
Evidence: text mining, prediction, high-throughput screens or automatic expansion of pathway diagrams; not curated as such by hand

Text-mined or predicted regulation:
1. A0A8I5ZMQ8 regulates transcription of [this gene product] [PAZAR, DoRothEA confidence D; PMID 21795385]
2. Tp53 (Cellular tumor antigen p53) regulates transcription of [this gene product] [PAZAR, DoRothEA confidence D; PMID 21394211]
3. Transcription factors without a cited paper, each regulates transcription of [this gene product]: Egr1, Foxa1 [PAZAR, DoRothEA confidence D]; Gata3 [JASPAR, PAZAR, DoRothEA confidence C]; Setdb1 [ENCODE-proximal]

Target: Aadacl4
Identifier: D3ZTU9